S-methyl-L-methionine cycle

Organism: Daucus carota subsp. Sativus
Source: CarrotCyc enzyme list, placed on PMN pathways by enzyme name (computationally predicted pathway/genome database)

Reaction steps:
1. S-adenosyl-L-methionine + L-methionine => S-adenosyl-L-homocysteine + S-methyl-L-methionine (EC 2.1.1.12; METHIONINE-S-METHYLTRANSFERASE-RXN)
   enzyme: methionine S-methyltransferase, encoded by DCAR_001729, DCAR_016399
   follows step 2
2. L-homocysteine + S-methyl-L-methionine => 2 L-methionine + H+ (EC 2.1.1.10; MMUM-RXN)
   enzyme: homocysteine S-methyltransferase, encoded by DCAR_030677, DCAR_023660

Genes (4): DCAR_001729, DCAR_016399, DCAR_030677, DCAR_023660

Identifier: PWY-5441
Synonyms: SMM cycle
Pathway class: L-methionine Salvage
Evidence in the reference record: experimental
References: PMID 12692340, 10747987

Summary (from the reference record of this pathway):
S-methylmethionine (SMM) is synthesized from methionine by methionine S-methyltransferase (MMT), a unique enzyme to plants. SMM has been hypothesized to be an essential methyl donor or transport form of sulfur. These remain to be tested. The SMM cycle has been hypothesized to rectify overshoots in the conversion of free methionine required for protein biosynthesis to adenosylmethionine in the SAM cycle (S-adenosyl-L-methionine cycle II) by providing a way to convert the methionine moiety locked up in adenosylmethionine back to free methionine. Alternatively, the SMM cycle has been hypothesized to regulate the cellular adenosylmethionine level hence the methylation ratio. Characterization of an Arabidopsis MMT knock-out mutant, which has a significant higher level of adenosylmethionine content and unaltered free methionine pool, indicates the SMM cycle contributes to regulation of cellular methylation ratio rather than preventing depletion of free methionine. SMM cycle operates through out the plant, and consumes one-half of the adenosylmethionine produced in the Arabidopsis leaves.
